Protein biosynthesis > ribosome biogenesis > large ribosomal subunit (LSU) > LSU proteome > component RPP3
Brassica rapa, MapMan bin assignment (PLAZA 5.0)

Identifier: 17.1.2.1.48
Parent bin: Protein biosynthesis > ribosome biogenesis > large ribosomal subunit (LSU) > LSU proteome

Genes assigned to this bin (2):
- BraA10t43555Z
- BraA02t05931Z
